Glycerol degradation via glycerol kinase pathway in Gluconacetobacter takamatsuzukensis

Class: Polyol metabolism. Proteins placed by automatic annotation (unreviewed entries).

Sub-pathway: sn-glycerol 3-phosphate from glycerol
Step 1 of 1: glycerol kinase (EC 2.7.1.30). Genes: glpK (HLH27_05130, A0A7W4KCG8)
  glycerol + ATP = sn-glycerol 3-phosphate + ADP + H(+) [RHEA:21644]
